CDK16: predicted functional interactions
Reactome functional interaction network. Organism: Homo sapiens.

- CDK16 has a predicted functional interaction (classifier score) with CCNY (0.94), CCNYL1 (0.95), CDK17 (0.92), CDK18 (0.95), CDK2 (0.92), CILK1 (0.92), CSNK2A2 (0.92), DCLK1 (0.95).